O-Antigen nucleotide sugar biosynthesis - Cellulomonas wangsupingiae
KEGG pathway cwn00541
Organism: Cellulomonas wangsupingiae (Prokaryotes > Bacteria > Actinomycetota > Cellulomonas)
Projected from a reference pathway through KEGG orthologs, so not all of it need apply to this organism.
Class: Metabolism > Glycan biosynthesis and metabolism

[dTDP-L-Rha biosynthesis, Glc-1P => dTDP-L-Rha (module M00793, complete in this genome)]
(1) D-Glucose 1-phosphate => dTDP-glucose. dTTP + D-Glucose 1-phosphate <=> Diphosphate + dTDP-glucose (R02328, EC 2.7.7.24). Catalysed by glucose-1-phosphate thymidylyltransferase: rfbA (NP075_12255).
(2) dTDP-glucose => dTDP-4-oxo-6-deoxy-D-glucose. dTDP-glucose <=> dTDP-4-oxo-6-deoxy-D-glucose + H2O (R06513, EC 4.2.1.46). Catalysed by dTDP-glucose 4,6-dehydratase: rfbB (NP075_12460).
(3) dTDP-4-oxo-6-deoxy-D-glucose <=> dTDP-4-dehydro-beta-L-rhamnose (R06514, EC 5.1.3.13). Catalysed by dTDP-4-dehydrorhamnose 3,5-epimerase: NP075_12285.
(4) dTDP-4-dehydro-beta-L-rhamnose => dTDP-L-rhamnose. dTDP-L-rhamnose + NADP+ <=> dTDP-4-dehydro-beta-L-rhamnose + NADPH + H+ (R02777, EC 1.1.1.133). Catalysed by dTDP-4-dehydrorhamnose reductase: rfbD (NP075_12280).

[Further reactions]
UDP-glucose => UDP-glucuronate. UDP-glucose + H2O + 2 NAD+ <=> UDP-glucuronate + 2 NADH + 2 H+ (R00286, EC 1.1.1.22). Catalysed by UDPglucose 6-dehydrogenase: NP075_03990, NP075_16990.
GDP-mannose => GDP-4-dehydro-6-deoxy-D-mannose. GDP-mannose <=> GDP-4-dehydro-6-deoxy-D-mannose + H2O (R00888, EC 4.2.1.47). Catalysed by GDPmannose 4,6-dehydratase: NP075_12300, NP075_12305.
D-Mannose 1-phosphate <=> GDP-mannose. GTP + D-Mannose 1-phosphate <=> Diphosphate + GDP-mannose (R00885, EC 2.7.7.13). Catalysed by mannose-1-phosphate guanylyltransferase: NP075_05200.
D-Glucose 1-phosphate <=> UDP-glucose. UTP + D-Glucose 1-phosphate <=> Diphosphate + UDP-glucose (R00289, EC 2.7.7.9). Catalysed by UTP--glucose-1-phosphate uridylyltransferase: NP075_04365.
N-Acetyl-alpha-D-glucosamine 1-phosphate => UDP-N-acetyl-alpha-D-glucosamine. UTP + N-Acetyl-alpha-D-glucosamine 1-phosphate <=> Diphosphate + UDP-N-acetyl-alpha-D-glucosamine (R00416, EC 2.7.7.23). Catalysed by bifunctional UDP-N-acetylglucosamine pyrophosphorylase / glucosamine-1-phosphate N-acetyltransferase: glmU (NP075_04520).

[Other genes on the map]
galE (NP075_15095): UDP-glucose 4-epimerase GalE [K01784; EC 5.1.3.2]
galE (NP075_17275): UDP-glucose 4-epimerase GalE [K01784; EC 5.1.3.2]
manA (NP075_12485): mannose-6-phosphate isomerase, class I [K01809; EC 5.3.1.8]
NP075_05260: phospho-sugar mutase [K01840; EC 5.4.2.8]

[Modules complete in this genome]
dTDP-L-Rha biosynthesis, Glc-1P => dTDP-L-Rha (M00793)
